Heme O biosynthesis in Brenneria goodwinii

Class: Porphyrin-containing compound metabolism. Proteins placed by automatic annotation (unreviewed entries).

Sub-pathway: heme O from protoheme
Step 1 of 1: heme o synthase (EC 2.5.1.141). Genes: cyoE (BN1221_00316, A0A0G4JPQ1)
  heme b + (2E,6E)-farnesyl diphosphate + H2O = Fe(II)-heme o + diphosphate [RHEA:28070]
